A KEGG organism pathway
Organism: Corynebacterium lujinxingii (Prokaryotes > Bacteria > Actinomycetota > Corynebacterium)
Projected from a reference pathway through KEGG orthologs, so not all of it need apply to this organism.

Reaction sequence 1:
Step 1: Acetyl-CoA <=> Acetyl phosphate. Acetyl-CoA + Orthophosphate <=> CoA + Acetyl phosphate (R00230, EC 2.3.1.8). Catalysed by phosphate acetyltransferase: pta (IAU68_10200).
Step 2: Acetyl phosphate <=> Acetate. ATP + Acetate <=> ADP + Acetyl phosphate (R00315, EC 2.7.2.1). Catalysed by acetate kinase: IAU68_10195.

This pathway is Taurine and hypotaurine metabolism - Corynebacterium lujinxingii.
KEGG pathway cluj00430
Class: Metabolism > Metabolism of other amino acids

Modules complete in this genome:
  Phosphate acetyltransferase-acetate kinase pathway, acetyl-CoA => acetate (M00579)
